# Polyamine metabolism > putrescine biosynthesis > plastidial/nuclear pathway > arginine decarboxylase

Organism: Lolium perenne
Source: MapMan bin assignment (PLAZA 5.0)

Genes assigned to this bin (1):
- V3.Lp_chr7_0.1G560

Identifier: 8.1.1.1
Parent bin: Polyamine metabolism > putrescine biosynthesis > plastidial/nuclear pathway
